Organism: Solanum tuberosum
Source: MapMan bin assignment (Mercator4 v7, UniTato)

Genes assigned to this bin (10):
Soltu.DM.03G024050, Soltu.DM.03G029000, Soltu.DM.03G006850, Soltu.DM.02G009120, Soltu.DM.02G030620, LOC102591845, Soltu.DM.04G000320, Soltu.DM.03G006840, Soltu.DM.05G001020, Soltu.DM.04G020370

MapMan bin: Carbohydrate metabolism > nucleotide sugar biosynthesis > UDP-L-arabinose biosynthesis > UDP-L-arabinose mutase
Identifier: 3.13.7.4
Parent bin: Carbohydrate metabolism > nucleotide sugar biosynthesis > UDP-L-arabinose biosynthesis
